Pathway: Pentose and glucuronate interconversions - Terribacillus sp. DMT04
KEGG pathway taid00040
Organism: Terribacillus sp. DMT04 (Prokaryotes > Bacteria > Bacilli > Terribacillus)
Projected from a reference pathway through KEGG orthologs, so not all of it need apply to this organism.
Class: Metabolism > Carbohydrate metabolism

Reactions:
* UDP-glucose <=> UDP-glucuronate. UDP-glucose + H2O + 2 NAD+ <=> UDP-glucuronate + 2 NADH + 2 H+ (R00286, EC 1.1.1.22). Catalysed by UDPglucose 6-dehydrogenase: KS242_13780.
* D-Glucose 1-phosphate => UDP-glucose. UTP + D-Glucose 1-phosphate <=> Diphosphate + UDP-glucose (R00289, EC 2.7.7.9). Catalysed by UTP--glucose-1-phosphate uridylyltransferase: galU (KS242_13900).
* L-Xylulose <=> L-Xylulose 1-phosphate. ATP + L-Xylulose <=> ADP + L-Xylulose 1-phosphate (R01902, EC 2.7.1.5). Catalysed by rhamnulokinase: rhaB (KS242_10005).
* D-Xylose <=> D-Xylulose (R01432, EC 5.3.1.5). Catalysed by xylose isomerase: KS242_03625.
* 5-Dehydro-4-deoxy-D-glucuronate <=> (4S)-4,6-Dihydroxy-2,5-dioxohexanoate (R04383, EC 5.3.1.17). Catalysed by 4-deoxy-L-threo-5-hexosulose-uronate ketol-isomerase: kduI (KS242_16730).
* 2-Dehydro-3-deoxy-D-gluconate <=> (4S)-4,6-Dihydroxy-2,5-dioxohexanoate. 2-Dehydro-3-deoxy-D-gluconate + NAD+ <=> (4S)-4,6-Dihydroxy-2,5-dioxohexanoate + NADH + H+ (R01542, EC 1.1.1.127). Catalysed by 2-dehydro-3-deoxy-D-gluconate 5-dehydrogenase: kduD (KS242_16725).
* D-Ribulose 5-phosphate <=> D-Xylulose 5-phosphate (R01529, EC 5.1.3.1). Catalysed by ribulose-phosphate 3-epimerase: rpe (KS242_07770).
* D-Ribitol 5-phosphate <=> D-Ribulose 5-phosphate. D-Ribitol 5-phosphate + NADP+ <=> D-Ribulose 5-phosphate + NADPH + H+ (R01525, EC 1.1.1.405). Catalysed by ribitol-5-phosphate 2-dehydrogenase (NADP+): KS242_14085.
* D-Ribulose <=> D-Ribulose 5-phosphate. ATP + D-Ribulose <=> ADP + D-Ribulose 5-phosphate (R01526, EC 2.7.1.16). Catalysed by L-ribulokinase: KS242_03545.
* L-Arabinose <=> L-Ribulose (R01761, EC 5.3.1.4). Catalysed by L-arabinose isomerase: araA (KS242_03550).
* L-Ribulose <=> L-Ribulose 5-phosphate. ATP + L-Ribulose <=> ADP + L-Ribulose 5-phosphate (R02439, EC 2.7.1.16). Catalysed by L-ribulokinase: KS242_03545.
* L-Ribulose 5-phosphate <=> D-Xylulose 5-phosphate (R05850, EC 5.1.3.4). Catalysed by L-ribulose-5-phosphate 4-epimerase: araD (KS242_03540).
* D-Ribitol 5-phosphate <=> CDP-ribitol. CTP + D-Ribitol 5-phosphate <=> Diphosphate + CDP-ribitol (R02921, EC 2.7.7.40). Catalysed by D-ribitol-5-phosphate cytidylyltransferase: KS242_14090.
